Organism: Schizopora paradoxa. Proteins placed by automatic annotation (unreviewed entries).

Sub-pathway: D-glyceraldehyde 3-phosphate and glycerone phosphate from D-glucose
Step 1 of 4: hexokinase (EC 2.7.1.1). Genes: SCHPADRAFT_867665 (A0A0H2SL12)
  a D-hexose + ATP = a D-hexose 6-phosphate + ADP + H(+) [RHEA:22740]
  D-fructose + ATP = D-fructose 6-phosphate + ADP + H(+) [RHEA:16125]
Step 2 of 4: glucose-6-phosphate isomerase (EC 5.3.1.9). Genes: pgi (SCHPADRAFT_833981, A0A0H2RXG2)
  alpha-D-glucose 6-phosphate = beta-D-fructose 6-phosphate [RHEA:11816]
Step 3 of 4: 6-phosphofructokinase (EC 2.7.1.11). Genes: SCHPADRAFT_999965 (A0A0H2RDL3)
  beta-D-fructose 6-phosphate + ATP = beta-D-fructose 1,6-bisphosphate + ADP + H(+) [RHEA:16109]
Step 4 of 4: fructose-bisphosphate aldolase (EC 4.1.2.13). Genes: SCHPADRAFT_906974 (A0A0H2REN4)
  beta-D-fructose 1,6-bisphosphate = D-glyceraldehyde 3-phosphate + dihydroxyacetone phosphate [RHEA:14729]

Sub-pathway: D-glyceraldehyde 3-phosphate from glycerone phosphate
Step 1 of 1: triose-phosphate isomerase (EC 5.3.1.1). Genes: SCHPADRAFT_904249 (A0A0H2RNB1)
  D-glyceraldehyde 3-phosphate = dihydroxyacetone phosphate [RHEA:18585]

Sub-pathway: pyruvate from D-glyceraldehyde 3-phosphate
Step 1 of 5: glyceraldehyde-3-phosphate dehydrogenase (phosphorylating) (EC 1.2.1.12); glyceraldehyde-3-phosphate dehydrogenase (NAD(P)(+)) (phosphorylating) (EC 1.2.1.59). Genes: SCHPADRAFT_844704 (A0A0H2SNU1)
  D-glyceraldehyde 3-phosphate + phosphate + NAD(+) = (2R)-3-phospho-glyceroyl phosphate + NADH + H(+) [RHEA:10300]
Step 3 of 5: phosphoglycerate mutase (2,3-diphosphoglycerate-dependent) (EC 5.4.2.11); phosphoglycerate mutase (2,3-diphosphoglycerate-independent) (EC 5.4.2.12). Genes: SCHPADRAFT_919981 (A0A0H2RWR4)
  (2R)-2-phosphoglycerate = (2R)-3-phosphoglycerate [RHEA:15901]
Step 4 of 5: phosphopyruvate hydratase (EC 4.2.1.11). Genes: SCHPADRAFT_571220 (A0A0H2RCV2), SCHPADRAFT_821840 (A0A0H2S044)
  (2R)-2-phosphoglycerate = phosphoenolpyruvate + H2O [RHEA:10164]
Step 5 of 5: pyruvate kinase (EC 2.7.1.40). Genes: SCHPADRAFT_907830 (A0A0H2RBW4)
  pyruvate + ATP = phosphoenolpyruvate + ADP + H(+) [RHEA:18157]

Not placed at a step:
Other members. Genes: SCHPADRAFT_946154 (A0A0H2R3I6), SCHPADRAFT_918377 (A0A0H2SEY7)

Pathway: glycolysis (carbohydrate degradation) in Schizopora paradoxa.
